A KEGG organism pathway
Organism: Acidithiobacillus ferrivorans (Prokaryotes > Bacteria > other Pseudomonadota > Acidithiobacillus)
The steps and any description are KEGG's general ones. This genome's genes are matched to them by orthology.

Reactions
1D-myo-Inositol 3-phosphate => myo-Inositol. 1D-myo-Inositol 3-phosphate + H2O <=> myo-Inositol + Orthophosphate (R01187, EC 3.1.3.25). Catalysed by myo-inositol-1(or 4)-monophosphatase: Acife_0190, Acife_1095.
Inositol 1-phosphate => myo-Inositol. Inositol 1-phosphate + H2O <=> myo-Inositol + Orthophosphate (R01185, EC 3.1.3.25). Catalysed by myo-inositol-1(or 4)-monophosphatase: Acife_0190, Acife_1095.
Glycerone phosphate => D-Glyceraldehyde 3-phosphate. D-Glyceraldehyde 3-phosphate <=> Glycerone phosphate (R01015, EC 5.3.1.1). Catalysed by triosephosphate isomerase (TIM): Acife_2556.
myo-Inositol 4-phosphate => myo-Inositol. myo-Inositol 4-phosphate + H2O <=> myo-Inositol + Orthophosphate (R01186, EC 3.1.3.25). Catalysed by myo-inositol-1(or 4)-monophosphatase: Acife_0190, Acife_1095.

Name of this pathway: Inositol phosphate metabolism - Acidithiobacillus ferrivorans
KEGG pathway afi00562
Class: Metabolism > Carbohydrate metabolism
